Pathway: Wnt signaling pathway - Acropora muricata (staghorn coral)
KEGG pathway amua04310
Organism: Acropora muricata (staghorn coral) (Eukaryotes > Animals > other Eumetazoa > Cnidarians)
The steps and any description are KEGG's general ones. This genome's genes are matched to them by orthology.
Only part of this genome's gene assignments is listed here.
Class: Environmental Information Processing > Signal transduction

Wnt proteins are secreted morphogens that are required for basic developmental processes, such as cell-fate specification, progenitor-cell proliferation and the control of asymmetric cell division, in many different species and organs. There are at least three different Wnt pathways: the canonical pathway, the planar cell polarity (PCP) pathway and the Wnt/Ca2+ pathway. In the canonical Wnt pathway, the major effect of Wnt ligand binding to its receptor is the stabilization of cytoplasmic beta-catenin through inhibition of the bea-catenin degradation complex. Beta-catenin is then free to enter the nucleus and activate Wnt-regulated genes through its interaction with TCF (T-cell factor) family transcription factors and concomitant recruitment of coactivators. Planar cell polarity (PCP) signaling leads to the activation of the small GTPases RHOA (RAS homologue gene-family member A) and RAC1, which activate the stress kinase JNK (Jun N-terminal kinase) and ROCK (RHO-associated coiled-coil-containing protein kinase 1) and leads to remodelling of the cytoskeleton and changes in cell adhesion and motility. WNT-Ca2+ signalling is mediated through G proteins and phospholipases and leads to transient increases in cytoplasmic free calcium that subsequently activate the kinase PKC (protein kinase C) and CAMKII (calcium calmodulin mediated kinase II) and the phosphatase calcineurin.

Interactions and regulation (reference wiring, genes placed by orthology):
- Key: -> activation, -| inhibition, => induced expression, =| repressed expression, --- binding, -+- dissociation, ..> indirect effect, -/- lost interaction, ... state change.
- 136899415 [PKA] -| 136914086 [GSK3B]
- 136899415 [PKA] phosphorylates 136916072 [CTNNB1]
- 136914086 [GSK3B] -| 136916072 [CTNNB1] (phosphorylation)
- 136918223 [RUVBL1] --- 136916072 [CTNNB1]
- 136913996 [FBXW1_11] ubiquitinates 136916072 [CTNNB1]
- 136892271 [CUL1] --- 136916883 [RBX1]
- 136920337 [RAC1] -> 136922790 [JNK]

Genes:
- 136918065: O-palmitoleoyl transferase [K00181; EC 2.3.1.250]
- 136916072: catenin beta 1 [K02105]
- 136890837: frizzled 1/7 [K02432]
- 136914086: glycogen synthase kinase 3 beta [K03083; EC 2.7.11.26]
- 136931864: casein kinase II subunit beta [K03115]
- 136892271: cullin 1 [K03347]
- 136913996: F-box and WD-40 domain protein 1/11 [K03362]
- 136916883: E3 ubiquitin-protein ligase RBX1 [K03868; EC 2.3.2.32]
- 136899415: protein kinase A [K04345; EC 2.7.11.11]
- 136923271: serine/threonine-protein phosphatase 2B catalytic subunit [K04348; EC 3.1.3.16]
- 136911046: Myc proto-oncogene protein [K04377]
- 136920337: Ras-related C3 botulinum toxin substrate 1 [K04392]
- 136922790: mitogen-activated protein kinase 8/9/10 (c-Jun N-terminal kinase) [K04440; EC 2.7.11.24]
- 136930789: groucho [K04497]
- 136918223: RuvB-like protein 1 [K04499; EC 5.6.2.4]
- 136914412: calcyclin binding protein [K04507]
- 136922024: vang-like [K04510]
- 136909159: dishevelled associated activator of morphogenesis [K04512]
- 136927786: catenin delta-2 [K23491]
- 136915392: mothers against decapentaplegic homolog 3 [K23605]
- 136928025: protein APCDD1 [K25812]
